Organism: Chondrus crispus
Source: MapMan bin assignment (Mercator4 X4, Ensembl Plants 39)

Genes assigned to this bin (1):
- CHC_T00005193001 (hypothetical protein)

MapMan bin: Solute transport > carrier-mediated transport > MFS superfamily > DHA-1 family > putative metal cation transporter (TCR-type)
Identifier: 24.2.2.2.2
Parent bin: Solute transport > carrier-mediated transport > MFS superfamily > DHA-1 family
